EMBL GEMs Tessaracoccus bendigoensis DSM 12906: Folate Metabolism
Organism: Tessaracoccus bendigoensis DSM 12906
14 reactions and 10 genes.
The model file names no subsystems; reactions are grouped by the subsystem or pathway that their identifiers have in BiGG, VMH, KEGG or MetaCyc, so a group may be only a fragment of its pathway.

1. Glycolaldehyde dehydrogenase (GCALDD), EC 1.2.1.21
   Glycolaldehyde + H2O + NAD+ → Glycolate + 2 H+ + NADH  (cytosol)
   Genes: WP_073189603.1

2. 2-amino-4-hydroxy-6-hydroxymethyldihydropteridine diphosphokinase (HPPK)
   ATP + 2 Amino 4 hydroxy 6 hydroxymethyl 7 8 dihydropteridine → AMP + H+ + 2 Amino 4 hydroxy 6 hydroxymethyl 7 8 dihydropteridine diphosphate  (cytosol)
   Genes: WP_073187459.1

3. Dihydropteroate synthase (FOLD3), EC 2.5.1.15
   4-Aminobenzoate + 2 Amino 4 hydroxy 6 hydroxymethyl 7 8 dihydropteridine diphosphate → Dihydropteroate + Diphosphate  (cytosol)
   Genes: WP_073187518.1 or WP_084189644.1

4. Methylenetetrahydrofolate dehydrogenase (NADP) (MTHFD), EC 1.5.1.5
   5,10-Methylenetetrahydrofolate + NADP+ ⇌ 5,10-Methenyltetrahydrofolate + NADPH  (cytosol)
   Genes: WP_073188188.1

5. Methenyltetrahydrofolate cyclohydrolase (MTHFC), EC 3.5.4.9
   H2O + 5,10-Methenyltetrahydrofolate ⇌ 10-Formyltetrahydrofolate + H+  (cytosol)
   Genes: WP_073188188.1

6. Formyltetrahydrofolate deformylase (FTHFD), EC 3.5.1.10
   10-Formyltetrahydrofolate + H2O → Formate + H+ + 5,6,7,8-Tetrahydrofolate  (cytosol)
   Genes: WP_073188172.1

7. Tetrahydrofolate aminomethyltransferase (THFAT), EC 2.1.2.10
   H2O + 5,10-Methenyltetrahydrofolate → 5-Formyltetrahydrofolate + H+  (cytosol)
   Genes: WP_084189232.1

8. 5 formethyltetrahydrofolate cyclo ligase (FTHFCL), EC 6.3.3.2
   5-Formyltetrahydrofolate + ATP → ADP + 5,10-Methenyltetrahydrofolate + Phosphate  (cytosol)
   Genes: WP_084189302.1

9. Methylenetetrahydrofolate dehydrogenase  NAD (MTHFD2i), EC 1.5.1.15
   5,10-Methylenetetrahydrofolate + NAD+ → 5,10-Methenyltetrahydrofolate + NADH  (cytosol)
   Genes: WP_073188188.1

10. 5,10-methylenetetrahydrofolate reductase (NADH) (MTHFR2), EC 1.5.1.20
   2 H+ + 5,10-Methylenetetrahydrofolate + NADH → 5-Methyltetrahydrofolate + NAD+  (cytosol)
   Genes: WP_073185689.1

11. 5,10-methylenetetrahydrofolate reductase (NADH) (MTHFR2_1), EC 1.5.1.20
   H+ + 5,10-Methylenetetrahydrofolate + NADH → 5-Methyltetrahydrofolate + NAD+  (cytosol)
   Genes: WP_073185689.1

12. 5 10 methylenetetrahydrofolatereductase  NADPH (MTHFR3), EC 1.5.1.20
   2 H+ + 5,10-Methylenetetrahydrofolate + NADPH → 5-Methyltetrahydrofolate + NADP+  (cytosol)
   Genes: WP_073185689.1

13. Dihydrofolate reductase (DHFOR2)
   7,8-Dihydrofolate + NADP+ ⇌ NADPH + Folate  (cytosol)
   Genes: WP_073187424.1

14. Folate reductase (FOLR2), EC 1.5.1.3
   NADPH + Folate → 7,8-Dihydrofolate + NADP+  (cytosol)
   Genes: WP_073187424.1

Genes: WP_073187424.1, WP_073187518.1, WP_084189644.1, WP_084189302.1, WP_073188172.1, WP_073189603.1, WP_073187459.1, WP_073188188.1, WP_073185689.1, WP_084189232.1